L-methionine biosynthesis via salvage pathway in Primorskyibacter flagellatus

Class: Amino-acid biosynthesis. Proteins placed by automatic annotation (unreviewed entries).

Sub-pathway: L-methionine from S-methyl-5-thio-alpha-D-ribose 1-phosphate
Step 1 of 6: S-methyl-5-thioribose-1-phosphate isomerase (EC 5.3.1.23). Genes: mtnA (SAMN06295998_101336, A0A1W1Z8A3)
  5-(methylsulfanyl)-alpha-D-ribose 1-phosphate = 5-(methylsulfanyl)-D-ribulose 1-phosphate [RHEA:19989]
  5-deoxy-alpha-D-ribose 1-phosphate = 5-deoxy-D-ribulose 1-phosphate [RHEA:61296]
